# beta-Lactam resistance - Acinetobacter sp. BHS4
KEGG pathway acie01501
Organism: Acinetobacter sp. BHS4 (Prokaryotes > Bacteria > other Gammaproteobacteria > Acinetobacter)
Derived from the reference map by orthology, which does not show that the pathway is active here.
Class: Human Diseases > Drug resistance: antimicrobial

## Interactions and regulation (reference wiring, genes placed by orthology)
  Key: -> activation, -| inhibition, => induced expression, =| repressed expression, --- binding, -+- dissociation, ..> indirect effect, -/- lost interaction, ... state change.
  KIP84_07460 [adeN] =| adeI/KIP84_03380 [acrA]; adeJ/KIP84_03375 [acrB]/KIP84_04290 [acrB]; adeK/KIP84_15895 [oprM]
  adeS -> KIP84_08760 [adeA]; KIP84_08765 [adeB] (indirect effect)
  blaADC -| beta-Lactam antibiotics
  beta-Lactam antibiotics -| ponA; mrdA; ftsI; the complex of adeJ group (adeJ, KIP84_03375 [acrB], KIP84_04290 [acrB], KIP84_08765 [adeB]) + adeI/KIP84_03380 [acrA]/KIP84_08760 [adeA] + adeK group (adeK, KIP84_04495 [tolC], KIP84_17310 [tolC], KIP84_15895 [oprM])
  beta-Lactam antibiotics -> KIP84_05250 [ampG] (indirect effect)
  KIP84_05250 [ampG] -> nagZ (indirect effect)
  blaOXA -| beta-Lactam antibiotics
  adeR -> KIP84_08760 [adeA]; KIP84_08765 [adeB] (indirect effect)

## Genes
  KIP84_05250: MFS transporter [K08218]
  nagZ (KIP84_16100): beta-N-acetylhexosaminidase [K01207; EC 3.2.1.52]
  KIP84_07460: TetR/AcrR family transcriptional regulator [K18137]
  KIP84_03380: efflux RND transporter periplasmic adaptor subunit [K03585]
  adeI (KIP84_03870): multidrug efflux RND transporter periplasmic adaptor subunit AdeI [K03585]
  KIP84_03375: efflux RND transporter permease subunit [K18138]
  adeJ (KIP84_03865): multidrug efflux RND transporter permease subunit AdeJ [K18138]
  KIP84_04290: multidrug efflux RND transporter permease subunit [K18138]
  adeK (KIP84_03860): multidrug efflux RND transporter outer membrane channel subunit AdeK [K18139]
  KIP84_15895: efflux transporter outer membrane subunit [K18139]
  adeS (KIP84_08750): two-component sensor histidine kinase AdeS [K18143; EC 2.7.13.3]
  adeR (KIP84_08755): efflux system response regulator transcription factor AdeR [K18144]
  KIP84_08760: efflux RND transporter periplasmic adaptor subunit [K18145]
  KIP84_08765: AdeB/AdeJ family multidrug efflux RND transporter permease subunit [K18146]
  KIP84_04495: TolC family protein [K12340]
  KIP84_17310: TolC family outer membrane protein [K12340]
  ponA (KIP84_01585): penicillin-binding protein PBP1a [K05366; EC 2.4.99.28, 3.4.16.4]
  mrdA (KIP84_13385): penicillin-binding protein 2 [K05515; EC 3.4.16.4]
  ftsI (KIP84_01555): penicillin-binding protein PBP3 [K03587; EC 3.4.16.4]
  blaADC (KIP84_05450): ADC family extended-spectrum class C beta-lactamase [K20319; EC 3.5.2.6]
  blaOXA (KIP84_09875): OXA-213 family carbapenem-hydrolyzing class D beta-lactamase [K19318; EC 3.5.2.6]

## Modules complete in this genome
  Multidrug resistance, efflux pump AdeABC (M00649)
  Carbapenem resistance (M00851)
